Organism: Saprospira grandis str. Lewin. Proteins placed by automatic annotation (unreviewed entries).

Sub-pathway: sn-glycerol 3-phosphate from glycerol
Step 1 of 1: glycerol kinase (EC 2.7.1.30). Genes: glpK (SGRA_0057, H6L4C3)
  glycerol + ATP = sn-glycerol 3-phosphate + ADP + H(+) [RHEA:21644]

Pathway: glycerol degradation via glycerol kinase pathway (polyol metabolism) in Saprospira grandis str. Lewin.
